Organism: Manihot esculenta
Source: MapMan bin assignment (MapMan store resource 540)

Genes assigned to this bin (1):
- LOC110624942 (N-(5'-phosphoribosyl)anthranilate isomerase 1, chloroplastic)

MapMan bin: Amino acid metabolism > shikimate group amino acid biosynthesis > tryptophan > phosphoribosyanthranilate isomerase
Identifier: 4.5.3.3
Parent bin: Amino acid metabolism > shikimate group amino acid biosynthesis > tryptophan
